EMBL GEMs Bergeyella zoohelcum ATCC 43767: Transport, Outer Membrane Porin
Organism: Bergeyella zoohelcum ATCC 43767
59 reactions and 4 genes.
The model file names no subsystems; reactions are grouped by the subsystem or pathway that their identifiers have in BiGG, VMH, KEGG or MetaCyc, so a group may be only a fragment of its pathway.

1. LalaDgluMdap (tripeptide) transport via diffusion (extracellular to periplasm)
   L-alanine-D-glutamate-meso-2,6-diaminoheptanedioate [extracellular space] ⇌ L-alanine-D-glutamate-meso-2,6-diaminoheptanedioate [periplasm]

2. 4-hydroxy-benzyl alcohol transport via diffusion (extracellular to periplasm)
   4-Hydroxy-benzyl alcohol [extracellular space] ⇌ 4-Hydroxy-benzyl alcohol [periplasm]
   Genes: WP_002662533.1 or WP_002664200.1

3. LalaDgluMdapDala (pentapeptide) transport via diffusion (extracellular to periplasm)
   L-alanine-D-glutamate-meso-2,6-diaminoheptanedioate-D-alanine [extracellular space] ⇌ L-alanine-D-glutamate-meso-2,6-diaminoheptanedioate-D-alanine [periplasm]

4. Acetate transport via diffusion (extracellular to periplasm)
   Acetate [extracellular space] ⇌ Acetate [periplasm]
   Genes: WP_002662533.1 or WP_002664200.1

5. GlcNAc-anhMurNAc transport via diffusion (extracellular to periplasm)
   N-Acetyl-D-glucosamine(anhydrous)N-Acetylmuramic acid [extracellular space] ⇌ N-Acetyl-D-glucosamine(anhydrous)N-Acetylmuramic acid [periplasm]

6. Arsenite transport via diffusion (extracellular to periplasm)
   Arsenite [extracellular space] ⇌ Arsenite [periplasm]

7. Butyrate transport via diffusion (extracellular to periplasm)
   Butyrate (n-C4:0) [extracellular space] ⇌ Butyrate (n-C4:0) [periplasm]
   Genes: WP_002662533.1 or WP_002664200.1

8. Calcium (Ca+2) transport via diffusion (extracellular to periplasm), EC 3.6.3.8
   Calcium [extracellular space] ⇌ Calcium [periplasm]
   Genes: WP_002662533.1 or WP_002664200.1

9. Cadmium (Cd+2) transport via diffusion (extracellular to periplasm)
   Cadmium [extracellular space] ⇌ Cadmium [periplasm]
   Genes: WP_002662533.1 or WP_002664200.1

10. L-Cysteinylglycine transport via diffusion (extracellular to periplasm)
   Cys-Gly [extracellular space] ⇌ Cys-Gly [periplasm]

11. Chloride (Cl-1) transport via diffusion (extracellular to periplasm)
   Chloride [extracellular space] ⇌ Chloride [periplasm]
   Genes: WP_002662533.1 or WP_002664200.1

12. CO2 transport via diffusion (extracellular to periplasm)
   CO2 [extracellular space] ⇌ CO2 [periplasm]
   Genes: WP_002662533.1 or WP_002664200.1

13. Cobalt (Co+2) transport via diffusion (extracellular to periplasm)
   Co2+ [extracellular space] ⇌ Co2+ [periplasm]
   Genes: WP_002662533.1 or WP_002664200.1

14. Copper (Cu+2) transport via diffusion (extracellular to periplasm)
   Cu2+ [extracellular space] ⇌ Cu2+ [periplasm]
   Genes: WP_002662533.1 or WP_002664200.1

15. D-Alanine transport via diffusion (extracellular to periplasm)
   D-Alanine [extracellular space] ⇌ D-Alanine [periplasm]

16. Deoxyguanosine transport via diffusion (extracellular to periplasm)
   Deoxyguanosine [extracellular space] ⇌ Deoxyguanosine [periplasm]

17. Deoxyinosine transport via diffusion (extracellular to periplasm)
   Deoxyinosine [extracellular space] ⇌ Deoxyinosine [periplasm]

18. Ethanol transport via diffusion (extracellular to periplasm)
   Ethanol [extracellular space] ⇌ Ethanol [periplasm]
   Genes: WP_002662533.1 or WP_002664200.1

19. Iron (II) transport via diffusion (extracellular to periplasm)
   Fe2+ [extracellular space] ⇌ Fe2+ [periplasm]
   Genes: WP_002662533.1 or WP_002664200.1

20. Iron (III) transport via diffusion (extracellular to periplasm)
   Fe3+ [extracellular space] ⇌ Fe3+ [periplasm]
   Genes: WP_002662533.1 or WP_002664200.1

21. Ferrioxamine B transport via diffusion extracellular to periplasm
   Ferrioxamine-B [extracellular space] ⇌ Ferrioxamine-B [periplasm]

22. Formate transport via diffusion (extracellular to periplasm)
   Formate [extracellular space] ⇌ Formate [periplasm]
   Genes: WP_002662533.1 or WP_002664200.1

23. Glycero-3-phosphoethanolamine transport via diffusion (extracellular to periplasm)
   Sn-Glycero-3-phosphoethanolamine [extracellular space] ⇌ Sn-Glycero-3-phosphoethanolamine [periplasm]

24. Glycerophoglycerol transport via diffusion (extracellular to periplasm)
   Glycerophosphoglycerol [extracellular space] ⇌ Glycerophosphoglycerol [periplasm]

25. D-glucuronat transport via diffusion (extracellular to periplasm)
   D-Glucuronate [extracellular space] ⇌ D-Glucuronate [periplasm]
   Genes: WP_002662533.1 or WP_002664200.1

26. L-glutamine transport via diffusion (extracellular to periplasm)
   L-Glutamine [extracellular space] ⇌ L-Glutamine [periplasm]

27. Glycerol transport via diffusion (extracellular to periplasm)
   Glycerol [extracellular space] ⇌ Glycerol [periplasm]
   Genes: WP_002662533.1 or WP_002664200.1

28. Guanosine transport via diffusion (extracellular to periplasm)
   Guanosine [extracellular space] ⇌ Guanosine [periplasm]

29. Glutathione transport via diffusion (extracellular to periplasm)
   Reduced glutathione [extracellular space] ⇌ Reduced glutathione [periplasm]

30. H2O transport via diffusion (extracellular to periplasm)
   H2O [extracellular space] ⇌ H2O [periplasm]
   Genes: WP_002661534.1 or WP_002662533.1 or WP_002664200.1 or WP_002664384.1 (can also be spontaneous)

31. H2s transport via diffusion (extracellular to periplasm)
   Hydrogen sulfide [extracellular space] ⇌ Hydrogen sulfide [periplasm]

32. Hydrogen transport via diffusion (extracellular to periplasm)
   H2 [extracellular space] ⇌ H2 [periplasm]
   Genes: WP_002662533.1 or WP_002664200.1

33. Proton transport via diffusion (extracellular to periplasm)
   H+ [extracellular space] ⇌ H+ [periplasm]
   Genes: WP_002662533.1 or WP_002664200.1

34. Hypoxanthine transport via diffusion (extracellular to periplasm)
   Hypoxanthine [extracellular space] ⇌ Hypoxanthine [periplasm]
   Genes: WP_002662533.1 or WP_002664200.1

35. L-isoleucine transport via diffusion (extracellular to periplasm)
   L-Isoleucine [extracellular space] ⇌ L-Isoleucine [periplasm]
   Genes: WP_002662533.1 or WP_002664200.1

36. Potassium transport via diffusion (extracellular to periplasm)
   Potassium [extracellular space] ⇌ Potassium [periplasm]
   Genes: WP_002662533.1 or WP_002664200.1

37. L-alanyl-L-glutamate transport via diffusion (extracellular to periplasm)
   L-alanine-L-glutamate [extracellular space] ⇌ L-alanine-L-glutamate [periplasm]

38. L-leucine transport via diffusion (extracellular to periplasm)
   L-Leucine [extracellular space] ⇌ L-Leucine [periplasm]
   Genes: WP_002662533.1 or WP_002664200.1

39. L-lysine transport via diffusion (extracellular to periplasm)
   L-Lysine [extracellular space] ⇌ L-Lysine [periplasm]
   Genes: WP_002662533.1 or WP_002664200.1

40. Methanol transport via diffusion (extracellular to periplasm)
   Methanol [extracellular space] ⇌ Methanol [periplasm]
   Genes: WP_002662533.1 or WP_002664200.1

41. Magnesium (Mg+2) transport via diffusion (extracellular to periplasm)
   Magnesium [extracellular space] ⇌ Magnesium [periplasm]
   Genes: WP_002662533.1 or WP_002664200.1

42. Manganese (Mn+2) transport via diffusion (extracellular to periplasm)
   Mn2+ [extracellular space] ⇌ Mn2+ [periplasm]
   Genes: WP_002662533.1 or WP_002664200.1

43. Sodium transport via diffusion (extracellular to periplasm)
   Sodium [extracellular space] ⇌ Sodium [periplasm]
   Genes: WP_002662533.1 or WP_002664200.1

44. Ammonia transport via diffusion (extracellular to periplasm)
   Ammonium [extracellular space] ⇌ Ammonium [periplasm]
   Genes: WP_002662533.1 or WP_002664200.1 (can also be spontaneous)

45. Nickel transport via diffusion (extracellular to periplasm)
   Nickel [extracellular space] ⇌ Nickel [periplasm]
   Genes: WP_002662533.1 or WP_002664200.1

46. Nitrite transport via diffusion (extracellular to periplasm)
   Nitrite [extracellular space] ⇌ Nitrite [periplasm]
   Genes: WP_002662533.1 or WP_002664200.1

47. Nitrate transport via diffusion (extracellular to periplasm)
   Nitrate [extracellular space] ⇌ Nitrate [periplasm]
   Genes: WP_002662533.1 or WP_002664200.1

48. Ornithine transport via diffusion (extracellular to periplasm)
   Ornithine [extracellular space] ⇌ Ornithine [periplasm]

49. Phosphate transport via diffusion (extracellular to periplasm)
   Phosphate [extracellular space] ⇌ Phosphate [periplasm]
   Genes: WP_002662533.1 or WP_002664200.1

50. Propionate transport via diffusion
   Propionate (n-C3:0) [extracellular space] ⇌ Propionate (n-C3:0) [periplasm]
   Genes: WP_002662533.1 or WP_002664200.1

51. L-Prolinylglycine transport via diffusion (extracellular to periplasm)
   L-Prolinylglycine [extracellular space] ⇌ L-Prolinylglycine [periplasm]

52. Pyruvate transport via diffusion (extracellular to periplasm)
   Pyruvate [extracellular space] ⇌ Pyruvate [periplasm]
   Genes: WP_002662533.1 or WP_002664200.1

53. Sulfite transport via diffusion (extracellular to periplasm)
   Sulfite [extracellular space] ⇌ Sulfite [periplasm]
   Genes: WP_002662533.1 or WP_002664200.1

54. Sulfate transport via diffusion (extracellular to periplasm)
   Sulfate [extracellular space] ⇌ Sulfate [periplasm]
   Genes: WP_002662533.1 or WP_002664200.1

55. D-tartrate transport via diffusion (extracellular to periplasm)
   D-tartrate [extracellular space] ⇌ D-tartrate [periplasm]

56. L-tryptophan transport via diffusion (extracellular to periplasm)
   L-Tryptophan [extracellular space] ⇌ L-Tryptophan [periplasm]

57. Thiosulfate transport via diffusion (extracellular to periplasm)
   Thiosulfate [extracellular space] ⇌ Thiosulfate [periplasm]
   Genes: WP_002662533.1 or WP_002664200.1

58. L-valine transport via diffusion (extracellular to periplasm)
   L-Valine [extracellular space] ⇌ L-Valine [periplasm]
   Genes: WP_002662533.1 or WP_002664200.1

59. Zinc (Zn+2) transport via diffusion (extracellular to periplasm)
   Zinc [extracellular space] ⇌ Zinc [periplasm]
   Genes: WP_002662533.1 or WP_002664200.1

Genes: WP_002662533.1, WP_002664200.1, WP_002661534.1, WP_002664384.1